A KEGG organism pathway
Organism: Candidatus Planktophila limnetica (Prokaryotes > Bacteria > Actinomycetota > Planktophila)
Derived from the reference map by orthology, which does not show that the pathway is active here.

Reactions
  dTDP-4-oxo-6-deoxy-D-glucose <=> dTDP-4-dehydro-beta-L-rhamnose (R06514, EC 5.1.3.13). Catalysed by dTDP-4-dehydrorhamnose 3,5-epimerase: PHILAsVB114_06635.
  D-Glucose 6-phosphate <=> 1D-myo-Inositol 3-phosphate (R07324, EC 5.5.1.4). Catalysed by myo-inositol-1-phosphate synthase: PHILAsVB114_02875.
  1D-myo-Inositol 3-phosphate => myo-Inositol. 1D-myo-Inositol 3-phosphate + H2O <=> myo-Inositol + Orthophosphate (R01187, EC 3.1.3.25). Catalysed by myo-inositol-1(or 4)-monophosphatase: PHILAsVB114_04320.
  D-Glucose => D-Glucose 6-phosphate. ATP + D-Glucose <=> ADP + D-Glucose 6-phosphate (R00299, EC 2.7.1.2). Catalysed by glucokinase: PHILAsVB114_02845.

This pathway is Streptomycin biosynthesis - Candidatus Planktophila limnetica.
KEGG pathway plim00521
Class: Metabolism > Biosynthesis of other secondary metabolites
